Organism: Desulfatibacillum aliphaticivorans. Proteins placed by automatic annotation (unreviewed entries).

Member: siroheme decarboxylase (EC 4.1.1.111). Genes: Dalk_4278 (B8FMC0), Dalk_4142 (B8FMV6)
  siroheme + 2 H(+) = 12,18-didecarboxysiroheme + 2 CO2 [RHEA:19093]

Pathway: protoheme biosynthesis (porphyrin-containing compound metabolism) in Desulfatibacillum aliphaticivorans.
